Organism: Echinococcus shiquicus. Proteins placed by automatic annotation (unreviewed entries).

Member: cytochrome-c oxidase (EC 7.1.1.9). Genes: COX1 (D3KTD4), cox1 (G4XU03), COI (A0A075CKK0), CO1 (A0A7T3CIJ2)
  4 Fe(II)-[cytochrome c] + O2 + 8 H(+)(in) = 4 Fe(III)-[cytochrome c] + 2 H2O + 4 H(+)(out) [RHEA:11436]

Pathway: oxidative phosphorylation (energy metabolism) in Echinococcus shiquicus.
